Organism: Novipirellula aureliae. Proteins placed by automatic annotation (unreviewed entries).

Other members. Genes: efp (Q31b_45830, A0A5C6DNM4)

Pathway: polypeptide chain elongation (protein biosynthesis) in Novipirellula aureliae.
